# Thiamine metabolism - Methylomonas denitrificans
KEGG pathway mdn00730
Organism: Methylomonas denitrificans (Prokaryotes > Bacteria > other Gammaproteobacteria > Methylomonas)
Derived from the reference map by orthology, which does not show that the pathway is active here.
Class: Metabolism > Metabolism of cofactors and vitamins

## Thiamine biosynthesis, prokaryotes, AIR (+ DXP/glycine) => TMP/TPP (module M00895, partly present)
(1) Sulfur-carrier protein => Adenylyl-[sulfur-carrier protein]. Reaction R07459. No gene is listed for this step.
(2) Adenylyl-[sulfur-carrier protein] => Thiocarboxy-[sulfur-carrier protein]. Reaction R07461. No gene is listed for this step.
(3) New starting compound: Glycine => Iminoglycine. Glycine + Oxygen <=> Iminoglycine + Hydrogen peroxide (R07463, EC 1.4.3.19). Catalysed by glycine oxidase: JT25_012910.
(4) 1-Deoxy-D-xylulose 5-phosphate + Iminoglycine + Thiocarboxy-[sulfur-carrier protein] => 2-[(2R,5Z)-2-Carboxy-4-methylthiazol-5(2H)-ylidene]ethyl phosphate. 1-Deoxy-D-xylulose 5-phosphate + Iminoglycine + Thiocarboxy-[sulfur-carrier protein] <=> 2-[(2R,5Z)-2-Carboxy-4-methylthiazol-5(2H)-ylidene]ethyl phosphate + Sulfur-carrier protein + 2 H2O (R10247, EC 2.8.1.10). Catalysed by thiazole synthase: JT25_009315.
(5) 2-[(2R,5Z)-2-Carboxy-4-methylthiazol-5(2H)-ylidene]ethyl phosphate => 2-(2-Carboxy-4-methylthiazol-5-yl)ethyl phosphate. Reaction R09977. No gene is listed for this step.
(6) New starting compound: Aminoimidazole ribotide => 4-Amino-2-methyl-5-(phosphooxymethyl)pyrimidine. Aminoimidazole ribotide + S-Adenosyl-L-methionine <=> 4-Amino-2-methyl-5-(phosphooxymethyl)pyrimidine + 5'-Deoxyadenosine + L-Methionine + Formate + CO (R03472, EC 4.1.99.17). Catalysed by phosphomethylpyrimidine synthase: JT25_007435.
(7) 4-Amino-2-methyl-5-(phosphooxymethyl)pyrimidine => 4-Amino-5-hydroxymethyl-2-methylpyrimidine diphosphate. ATP + 4-Amino-2-methyl-5-(phosphooxymethyl)pyrimidine <=> ADP + 4-Amino-5-hydroxymethyl-2-methylpyrimidine diphosphate (R04509, EC 2.7.4.7). Catalysed by hydroxymethylpyrimidine/phosphomethylpyrimidine kinase: JT25_017535.
(8) 4-Amino-5-hydroxymethyl-2-methylpyrimidine diphosphate + 2-(2-Carboxy-4-methylthiazol-5-yl)ethyl phosphate => Thiamin monophosphate. 4-Amino-5-hydroxymethyl-2-methylpyrimidine diphosphate + 2-(2-Carboxy-4-methylthiazol-5-yl)ethyl phosphate <=> Thiamin monophosphate + Diphosphate + CO2 (R10712, EC 2.5.1.3). Catalysed by thiamine-phosphate pyrophosphorylase: JT25_017530.
(9) Thiamin monophosphate => Thiamin diphosphate. ATP + Thiamin monophosphate <=> ADP + Thiamin diphosphate (R00617, EC 2.7.4.16). Catalysed by thiamine-monophosphate kinase: JT25_020805.

## Thiamine salvage pathway, HMP/HET => TMP (module M00899, partly present)
(1) 5-(2-Hydroxyethyl)-4-methylthiazole => 4-Methyl-5-(2-phosphooxyethyl)thiazole. Reaction R04448. No gene is listed for this step.
(2) New starting compound: 4-Amino-5-hydroxymethyl-2-methylpyrimidine => 4-Amino-2-methyl-5-(phosphooxymethyl)pyrimidine. ATP + 4-Amino-5-hydroxymethyl-2-methylpyrimidine <=> ADP + 4-Amino-2-methyl-5-(phosphooxymethyl)pyrimidine (R03471, EC 2.7.1.49). Catalysed by hydroxymethylpyrimidine/phosphomethylpyrimidine kinase: JT25_017535.
(3) 4-Amino-2-methyl-5-(phosphooxymethyl)pyrimidine => 4-Amino-5-hydroxymethyl-2-methylpyrimidine diphosphate. Reaction R04509 (JT25_017535), as in step 7 of module M00895.
(4) 4-Amino-5-hydroxymethyl-2-methylpyrimidine diphosphate + 4-Methyl-5-(2-phosphooxyethyl)thiazole => Thiamin monophosphate. 4-Amino-5-hydroxymethyl-2-methylpyrimidine diphosphate + 4-Methyl-5-(2-phosphooxyethyl)thiazole <=> Diphosphate + Thiamin monophosphate (R03223, EC 2.5.1.3). Catalysed by thiamine-phosphate pyrophosphorylase: JT25_017530.

## Further reactions
  Thiamin monophosphate => Thiamine. Thiamin monophosphate + H2O <=> Thiamine + Orthophosphate (R02135, EC 3.1.3.1, 3.1.3.100). Catalysed by alkaline phosphatase: JT25_003590, JT25_016030; ribosome biogenesis GTPase / thiamine phosphate phosphatase: JT25_006865.
  Thiamin diphosphate => Thiamin monophosphate. Thiamin diphosphate + H2O <=> Thiamin monophosphate + Orthophosphate (R00615, EC 3.6.1.-). Catalysed by ribosome biogenesis GTPase / thiamine phosphate phosphatase: JT25_006865.
  Thiamin diphosphate => Thiamin triphosphate. Thiamin diphosphate + ADP <=> Thiamin triphosphate + AMP (R11319, EC 2.7.4.3). Catalysed by adenylate kinase: JT25_014060.
  D-Glyceraldehyde 3-phosphate + Pyruvate => 1-Deoxy-D-xylulose 5-phosphate. Pyruvate + D-Glyceraldehyde 3-phosphate <=> 1-Deoxy-D-xylulose 5-phosphate + CO2 (R05636, EC 2.2.1.7). Catalysed by 1-deoxy-D-xylulose-5-phosphate synthase: JT25_015440, JT25_015495.
  [Enzyme]-cysteine + L-Cysteine => [Enzyme]-S-sulfanylcysteine. [Enzyme]-cysteine + L-Cysteine <=> [Enzyme]-S-sulfanylcysteine + L-Alanine (R07460, EC 2.8.1.7). Catalysed by cysteine desulfurase: JT25_003460, JT25_013585.
